# Solute transport > carrier-mediated transport > DMT superfamily > solute transporter (UmamiT)

Organism: Aquilegia oxysepala
Source: MapMan bin assignment (PLAZA 5.0)

Genes assigned to this bin (40):
Aqoxy4G00645 Aqoxy3G00940 Aqoxy7G02490 Aqoxy3G02729 Aqoxy6G00373 Aqoxy7G02817 Aqoxy6G02746 Aqoxy7G02823 Aqoxy7G02818 Aqoxy6G02438 Aqoxy7G02819 Aqoxy5G04370 Aqoxy7G00773 Aqoxy3G00174 Aqoxy7G00900 Aqoxy3G00943 Aqoxy3G00947 Aqoxy2G01495 Aqoxy7G00771 Aqoxy7G02814 Aqoxy3G02196 Aqoxy3G02730 Aqoxy5G02740 Aqoxy7G01117 Aqoxy3G02569
Aqoxy7G02830 Aqoxy1G00061 Aqoxy6G02873 Aqoxy7G02824 Aqoxy6G00183 Aqoxy3G00945 Aqoxy5G00255 Aqoxy7G02821 Aqoxy3G00944 Aqoxy2G00102 Aqoxy3G04351 Aqoxy7G02829 Aqoxy5G01517 Aqoxy6G00374 Aqoxy5G02087

Identifier: 24.2.1.5
Parent bin: Solute transport > carrier-mediated transport > DMT superfamily
